A KEGG organism pathway
Organism: Rhizobiales bacterium NRL2 (Prokaryotes > Bacteria > Alphaproteobacteria > unclassified Rhizobiales)
Projected from a reference pathway through KEGG orthologs, so not all of it need apply to this organism.

Genes
* TEF_06745: Ku protein [K10979]
* TEF_06740: ATP-dependent DNA ligase [K01971; EC 6.5.1.1]

The pathway described above: Non-homologous end-joining - Rhizobiales bacterium NRL2
KEGG pathway rbm03450
Class: Genetic Information Processing > Replication and repair

Nonhomologous end joining (NHEJ) eliminates DNA double-strand breaks (DSBs) by direct ligation. NHEJ involves binding of the KU heterodimer to double-stranded DNA ends, recruitment of DNA-PKcs (MRX complex in yeast), processing of ends, and recruitment of the DNA ligase IV (LIG4)-XRCC4 complex, which brings about ligation. A recent study shows that bacteria accomplish NHEJ using just two proteins (Ku and DNA ligase), whereas eukaryotes require many factors. NHEJ repairs DSBs at all stages of the cell cycle, bringing about the ligation of two DNA DSBs without the need for sequence homology, and so is error-prone.
